Organism: Lotus japonicus
Source: MapMan bin assignment (PLAZA 5.0)

Genes assigned to this bin (1):
- Lj5g0001318

MapMan bin: Coenzyme metabolism > molybdenum cofactor biosynthesis > precursor Z biosynthesis > accessory protein (CNX3)
Identifier: 7.1.1.2
Parent bin: Coenzyme metabolism > molybdenum cofactor biosynthesis > precursor Z biosynthesis
